1-deoxy-D-xylulose 5-phosphate biosynthesis in Thermodesulfobium narugense DSM 14796

Class: Metabolic intermediate biosynthesis. Proteins placed by automatic annotation (unreviewed entries).

Sub-pathway: 1-deoxy-D-xylulose 5-phosphate from D-glyceraldehyde 3-phosphate and pyruvate
Step 1 of 1: 1-deoxy-D-xylulose-5-phosphate synthase (EC 2.2.1.7). Genes: dxs (Thena_0995, M1E8R0)
  D-glyceraldehyde 3-phosphate + pyruvate + H(+) = 1-deoxy-D-xylulose 5-phosphate + CO2 [RHEA:12605]
